# Fructose and mannose metabolism - Fibrobacter succinogenes
KEGG pathway fsu00051
Organism: Fibrobacter succinogenes (Prokaryotes > Bacteria > Fibrobacterota > Fibrobacter)
Genes are placed on KEGG's reference pathway by orthology. The organism may not use every step.
Class: Metabolism > Carbohydrate metabolism

GDP-Man biosynthesis, Man => GDP-Man (module M01015, partly present):
(1) D-Mannose => D-Mannose 6-phosphate. Reaction R01326. No gene is listed for this step.
(2) D-Mannose 6-phosphate <=> D-Mannose 1-phosphate (R01818, EC 5.4.2.8). Catalysed by phosphomannomutase: Fisuc_1377, Fisuc_1567.
(3) D-Mannose 1-phosphate => GDP-mannose. GTP + D-Mannose 1-phosphate <=> Diphosphate + GDP-mannose (R00885, EC 2.7.7.13). Catalysed by mannose-1-phosphate guanylyltransferase: Fisuc_0774.

GDP-D-Rha biosynthesis, GDP-Man => GDP-D-Rha (module M01018, partly present):
(1) GDP-mannose => GDP-4-dehydro-6-deoxy-D-mannose. Reaction R00888. No gene is listed for this step.
(2) GDP-4-dehydro-6-deoxy-D-mannose <=> GDP-6-deoxy-D-mannose. GDP-6-deoxy-D-mannose + NAD+ <=> GDP-4-dehydro-6-deoxy-D-mannose + NADH + H+ (R03397, EC 1.1.1.281). Catalysed by GDP-4-dehydro-6-deoxy-D-mannose reductase: Fisuc_2243. Alternatively: GDP-6-deoxy-D-mannose + NADP+ <=> GDP-4-dehydro-6-deoxy-D-mannose + NADPH + H+ (R03399, EC 1.1.1.281). Catalysed by GDP-4-dehydro-6-deoxy-D-mannose reductase: Fisuc_2243.

Further reactions:
  D-Fructose 6-phosphate => D-Fructose 1,6-bisphosphate. ATP + D-Fructose 6-phosphate <=> ADP + D-Fructose 1,6-bisphosphate (R00756, EC 2.7.1.11). Catalysed by 6-phosphofructokinase 1: Fisuc_1322.
  D-Fructose 6-phosphate <=> D-Fructose 1,6-bisphosphate. Diphosphate + D-Fructose 6-phosphate <=> Orthophosphate + D-Fructose 1,6-bisphosphate (R00764, EC 2.7.1.90). Catalysed by diphosphate-dependent phosphofructokinase: Fisuc_2971.
  D-Fructose 1,6-bisphosphate <=> D-Glyceraldehyde 3-phosphate. D-Fructose 1,6-bisphosphate <=> Glycerone phosphate + D-Glyceraldehyde 3-phosphate (R01068, EC 4.1.2.13). Catalysed by fructose-bisphosphate aldolase, class II: Fisuc_2891.
  D-Glyceraldehyde 3-phosphate <=> Glycerone phosphate (R01015, EC 5.3.1.1). Catalysed by triosephosphate isomerase (TIM): Fisuc_2368.
  D-Fructose 1-phosphate <=> Glycerone phosphate + D-Glyceraldehyde (R02568, EC 4.1.2.13). Catalysed by fructose-bisphosphate aldolase, class II: Fisuc_2891.
  D-Fructose 1-phosphate => D-Fructose 1,6-bisphosphate. ATP + D-Fructose 1-phosphate <=> ADP + D-Fructose 1,6-bisphosphate (R13203, EC 2.7.1.56). Catalysed by 1-phosphofructokinase: Fisuc_1887.
  1,4-beta-D-Mannan => D-Mannose. 1,4-beta-D-Mannan + (n-1) H2O <=> n D-Mannose (R01332, EC 3.2.1.78). Catalysed by mannan endo-1,4-beta-mannosidase: Fisuc_2933, Fisuc_0730, Fisuc_0729, Fisuc_1266, Fisuc_1688, Fisuc_0727.
  ADP-mannose => D-Mannose 1-phosphate. ADP-mannose + H2O <=> AMP + D-Mannose 1-phosphate (R02677, EC 3.6.1.21). Catalysed by ADP-sugar diphosphatase: Fisuc_2291.
